Tetrahydrofolate biosynthesis in Pedobacter cryophilus

Class: Cofactor biosynthesis. Proteins placed by automatic annotation (unreviewed entries).

Sub-pathway: 2-amino-4-hydroxy-6-hydroxymethyl-7,8-dihydropteridine diphosphate from 7,8-dihydroneopterin triphosphate
Step 3 of 4: dihydroneopterin aldolase (EC 4.1.2.25). Genes: folB (FA046_10010, A0A4U1BXF1)
  7,8-dihydroneopterin = 6-hydroxymethyl-7,8-dihydropterin + glycolaldehyde [RHEA:10540]

Sub-pathway: 5,6,7,8-tetrahydrofolate from 7,8-dihydrofolate
Step 1 of 1: dihydrofolate reductase (EC 1.5.1.3). Genes: FA046_16380 (A0A4U1BU58)
  (6S)-5,6,7,8-tetrahydrofolate + NADP(+) = 7,8-dihydrofolate + NADPH + H(+) [RHEA:15009]

Not placed at a step:
Other members. Genes: folK (FA046_16860, A0A4U1BW42)
